A KEGG organism pathway
Organism: Rosistilla oblonga (Prokaryotes > Bacteria > Planctomycetota > Rosistilla)
The steps and any description are KEGG's general ones. This genome's genes are matched to them by orthology.

Reactions
- 3-Hydroxyanthranilate => Cinnavalininate. 2 3-Hydroxyanthranilate + 4 Oxygen <=> Cinnavalininate + 2 Superoxide + 2 Hydrogen peroxide + 2 H+ (R02670, EC 1.11.1.21, 1.11.1.6). Catalysed by catalase: katE (CA51_19630), katA (CA51_31700); catalase-peroxidase: katG (CA51_27950).
- Indole-3-acetaldehyde => Indole-3-acetate. Indole-3-acetaldehyde + NAD+ + H2O <=> Indole-3-acetate + NADH + H+ (R02678, EC 1.2.1.3). Catalysed by aldehyde dehydrogenase (NAD+): aldA (CA51_10900), puuC (CA51_39220).
- 2-Oxoadipate => Glutaryl-CoA. 2-Oxoadipate + CoA + NAD+ <=> Glutaryl-CoA + CO2 + NADH + H+ (R01933, EC 1.2.1.-). Catalysed by dihydrolipoyl dehydrogenase: lpdA (CA51_02960), lpd (CA51_06100); 2-oxoglutarate dehydrogenase E2 component (dihydrolipoamide succinyltransferase): sucB (CA51_18830).
- Crotonoyl-CoA => (S)-3-Hydroxybutanoyl-CoA. (S)-3-Hydroxybutanoyl-CoA <=> Crotonoyl-CoA + H2O (R03026, EC 4.2.1.17). Catalysed by 3-hydroxyacyl-CoA dehydrogenase / enoyl-CoA hydratase / 3-hydroxybutyryl-CoA epimerase: fadJ (CA51_36180); 3-hydroxyacyl-CoA dehydrogenase / enoyl-CoA hydratase / 3-hydroxybutyryl-CoA epimerase / enoyl-CoA isomerase: fadB (CA51_19940).
- (S)-3-Hydroxybutanoyl-CoA => Acetoacetyl-CoA. (S)-3-Hydroxybutanoyl-CoA + NAD+ <=> Acetoacetyl-CoA + NADH + H+ (R01975, EC 1.1.1.35). Catalysed by 3-hydroxyacyl-CoA dehydrogenase / enoyl-CoA hydratase / 3-hydroxybutyryl-CoA epimerase: fadJ; 3-hydroxyacyl-CoA dehydrogenase / enoyl-CoA hydratase / 3-hydroxybutyryl-CoA epimerase / enoyl-CoA isomerase: fadB.
- Acetoacetyl-CoA => Acetyl-CoA. 2 Acetyl-CoA <=> CoA + Acetoacetyl-CoA (R00238, EC 2.3.1.16, 2.3.1.9). Catalysed by acetyl-CoA C-acetyltransferase: thlA_1 (CA51_36170), thlA_2 (CA51_36860), thlA_3 (CA51_50220).
- 5-Hydroxyindoleacetaldehyde => 5-Hydroxyindoleacetate. 5-Hydroxyindoleacetaldehyde + NAD+ + H2O <=> 5-Hydroxyindoleacetate + H+ + NADH (R04903, EC 1.2.1.3). Catalysed by aldehyde dehydrogenase (NAD+): aldA, puuC.

Name of this pathway: Tryptophan metabolism - Rosistilla oblonga
KEGG pathway rol00380
Class: Metabolism > Amino acid metabolism
